(R)-pantothenate biosynthesis in Venturia nashicola

Class: Cofactor biosynthesis. Proteins placed by automatic annotation (unreviewed entries).

Sub-pathway: (R)-pantoate from 3-methyl-2-oxobutanoate
Step 1 of 2: 3-methyl-2-oxobutanoate hydroxymethyltransferase (EC 2.1.2.11). Genes: E6O75_ATG05501 (A0A4Z1NXQ2)
  (6R)-5,10-methylene-5,6,7,8-tetrahydrofolate + 3-methyl-2-oxobutanoate + H2O = 2-dehydropantoate + (6S)-5,6,7,8-tetrahydrofolate [RHEA:11824]

Sub-pathway: (R)-pantothenate from (R)-pantoate and beta-alanine
Step 1 of 1: pantoate--beta-alanine ligase (AMP-forming) (EC 6.3.2.1). Genes: E6O75_ATG03892 (A0A4Z1PET8)
  (R)-pantoate + beta-alanine + ATP = (R)-pantothenate + AMP + diphosphate + H(+) [RHEA:10912]
